RNA processing > RNA homeostasis > mRNA quality control
Arabidopsis thaliana, MapMan bin assignment (MapMan store resource 532)

Identifier: 16.4.1
Parent bin: RNA processing > RNA homeostasis
Child terms with annotated genes: RNA processing > RNA homeostasis > mRNA quality control > regulatory protein (RGG) (3); RNA processing > RNA homeostasis > mRNA quality control > regulatory protein (LARP6) (3); RNA processing > RNA homeostasis > mRNA quality control > RNA chaperone (CSP) (4)

RNA processing > RNA homeostasis > mRNA quality control > regulatory protein (RGG) (3):
- AT4G16830 (Hyaluronan / mRNA binding family)
- AT4G17520 (Hyaluronan / mRNA binding family)
- AT5G47210 (Hyaluronan / mRNA binding family)

RNA processing > RNA homeostasis > mRNA quality control > regulatory protein (LARP6) (3):
LARP6a, LARP6b, LARP6c

RNA processing > RNA homeostasis > mRNA quality control > RNA chaperone (CSP) (4):
CSDP1 CSP3 GRP2 GRP2B
